PpGpp biosynthesis in Limosilactobacillus mucosae LM1

Class: Purine metabolism. Proteins placed by automatic annotation (unreviewed entries).

Sub-pathway: ppGpp from GTP
Step 1 of 2: GTP diphosphokinase (EC 2.7.6.5). Genes: LBLM1_06955 (A0A0D4CKS7)
  GTP + ATP = guanosine 3'-diphosphate 5'-triphosphate + AMP [RHEA:22088]

Not placed at a step:
Other members. Genes: LBLM1_07995 (A0A0D4CM16)
